Pathway: Valine, leucine and isoleucine degradation - Enterobacter mori
KEGG pathway emor00280
Organism: Enterobacter mori (Prokaryotes > Bacteria > Enterobacteria > Enterobacter)
The steps and any description are KEGG's general ones. This genome's genes are matched to them by orthology.
Class: Metabolism > Amino acid metabolism

Reactions:
* L-Leucine <=> 4-Methyl-2-oxopentanoate. L-Leucine + 2-Oxoglutarate <=> 4-Methyl-2-oxopentanoate + L-Glutamate (R01090, EC 2.6.1.42). Catalysed by branched-chain amino acid aminotransferase: ilvE (L6Y89_21540).
* Enzyme N6-(dihydrolipoyl)lysine => Enzyme N6-(lipoyl)lysine. Enzyme N6-(dihydrolipoyl)lysine + NAD+ <=> Enzyme N6-(lipoyl)lysine + NADH + H+ (R07618, EC 1.8.1.4). Catalysed by dihydrolipoyl dehydrogenase: lpdA (L6Y89_03630).
* 2-Methylbut-2-enoyl-CoA => (2S,3S)-3-Hydroxy-2-methylbutanoyl-CoA. (2S,3S)-3-Hydroxy-2-methylbutanoyl-CoA <=> 2-Methylbut-2-enoyl-CoA + H2O (R04204, EC 4.2.1.17). Catalysed by enoyl-CoA hydratase: L6Y89_10130; 3-hydroxyacyl-CoA dehydrogenase / enoyl-CoA hydratase / 3-hydroxybutyryl-CoA epimerase: fadJ (L6Y89_15425); 3-hydroxyacyl-CoA dehydrogenase / enoyl-CoA hydratase / 3-hydroxybutyryl-CoA epimerase / enoyl-CoA isomerase: fadB (L6Y89_21270).
* (2S,3S)-3-Hydroxy-2-methylbutanoyl-CoA <=> 2-Methylacetoacetyl-CoA. (2S,3S)-3-Hydroxy-2-methylbutanoyl-CoA + NAD+ <=> 2-Methylacetoacetyl-CoA + NADH + H+ (R04203, EC 1.1.1.35). Catalysed by 3-hydroxyacyl-CoA dehydrogenase / enoyl-CoA hydratase / 3-hydroxybutyryl-CoA epimerase: fadJ; 3-hydroxyacyl-CoA dehydrogenase / enoyl-CoA hydratase / 3-hydroxybutyryl-CoA epimerase / enoyl-CoA isomerase: fadB.
* 2-Methylacetoacetyl-CoA => Propanoyl-CoA + Acetyl-CoA. Propanoyl-CoA + Acetyl-CoA <=> CoA + 2-Methylacetoacetyl-CoA (R00927, EC 2.3.1.16). Catalysed by acetyl-CoA acyltransferase: fadI (L6Y89_15430), fadA (L6Y89_21275).
* Acetyl-CoA <=> Acetoacetyl-CoA. 2 Acetyl-CoA <=> CoA + Acetoacetyl-CoA (R00238, EC 2.3.1.16, 2.3.1.9). Catalysed by acetyl-CoA C-acetyltransferase: L6Y89_17615; acetyl-CoA acyltransferase: fadI, fadA.
* 2-Methylprop-2-enoyl-CoA => (S)-3-Hydroxyisobutyryl-CoA. 2-Methylprop-2-enoyl-CoA + H2O <=> (S)-3-Hydroxyisobutyryl-CoA (R04224, EC 4.2.1.17). Catalysed by enoyl-CoA hydratase: L6Y89_10130; 3-hydroxyacyl-CoA dehydrogenase / enoyl-CoA hydratase / 3-hydroxybutyryl-CoA epimerase: fadJ; 3-hydroxyacyl-CoA dehydrogenase / enoyl-CoA hydratase / 3-hydroxybutyryl-CoA epimerase / enoyl-CoA isomerase: fadB.
* (S)-Methylmalonate semialdehyde => Methylmalonate. (S)-Methylmalonate semialdehyde + NAD+ + H2O <=> Methylmalonate + NADH + H+ (R03869, EC 1.2.1.3). Catalysed by aldehyde dehydrogenase (NAD+): L6Y89_02700.
* 3-Methylcrotonyl-CoA <=> 3-Hydroxyisovaleryl-CoA. 3-Hydroxyisovaleryl-CoA <=> 3-Methylcrotonyl-CoA + H2O (R04137, EC 4.2.1.17). Catalysed by enoyl-CoA hydratase: L6Y89_10130; 3-hydroxyacyl-CoA dehydrogenase / enoyl-CoA hydratase / 3-hydroxybutyryl-CoA epimerase: fadJ; 3-hydroxyacyl-CoA dehydrogenase / enoyl-CoA hydratase / 3-hydroxybutyryl-CoA epimerase / enoyl-CoA isomerase: fadB.
* L-Valine <=> 3-Methyl-2-oxobutanoic acid. L-Valine + 2-Oxoglutarate <=> 3-Methyl-2-oxobutanoic acid + L-Glutamate (R01214, EC 2.6.1.42). Catalysed by branched-chain amino acid aminotransferase: ilvE.
* 2-Methyl-3-oxopropanoate => Propanoyl-CoA. 2-Methyl-3-oxopropanoate + CoA + NAD+ <=> Propanoyl-CoA + CO2 + NADH + H+ (R00922, EC 1.2.1.27). Catalysed by malonate-semialdehyde dehydrogenase (acetylating) / methylmalonate-semialdehyde dehydrogenase: L6Y89_15950.
* L-Isoleucine <=> (S)-3-Methyl-2-oxopentanoic acid. L-Isoleucine + 2-Oxoglutarate <=> (S)-3-Methyl-2-oxopentanoic acid + L-Glutamate (R02199, EC 2.6.1.42). Catalysed by branched-chain amino acid aminotransferase: ilvE.
